TCA cycle in Pusillimonas T7-7

Genome GCF_000209655.1 (Betaproteobacteria); 15 of 16 orthologous groups present.

- GltA, Citrate synthase (COG0372; EC 2.3.3.16): PT7_RS01990 (WP_013741503.1, 385 aa), PT7_RS02045 (WP_013741514.1, 434 aa), PT7_RS10985 (WP_013743317.1, 271 aa), PT7_RS14335 (WP_013743999.1, 255 aa)
- AcnA, Aconitase A (COG1048; EC 4.2.1.3): PT7_RS01985 (WP_013741502.1, 864 aa), PT7_RS12735 (WP_013743680.1, 937 aa)
- AcnB, Aconitase B (COG1049; EC 4.2.1.3): PT7_RS01960 (WP_041682909.1, 863 aa)
- Icd, Isocitrate dehydrogenase (COG0538; EC 1.1.1.42): PT7_RS09355 (WP_013742996.1, 418 aa)
- LeuB, Isocitrate dehydrogenase (COG0473; EC 1.1.1.42): PT7_RS05890 (WP_013742284.1, 356 aa), PT7_RS06290 (WP_013742365.1, 358 aa), PT7_RS07565 (WP_013742629.1, 355 aa)
- SucA, 2-oxoglutarate dehydrogenase complex, dehydrogenase (E1) component (COG0567; EC 1.2.4.2): PT7_RS02065 (WP_013741518.1, 956 aa)
- SucD, Succinyl-CoA synthetase, alpha subunit (COG0074; EC 6.2.1.5): PT7_RS06560 (WP_013742422.1, 293 aa)
- SucC, Succinyl-CoA synthetase, beta subunit (COG0045; EC 6.2.1.5): PT7_RS06565 (WP_013742423.1, 386 aa)
- SdhA, Succinate dehydrogenase, flavoprotein subunit (COG1053; EC 1.3.5.1): PT7_RS02030 (WP_013741511.1, 591 aa), PT7_RS11330 (WP_013743390.1, 472 aa), PT7_RS12130 (WP_013743551.1, 598 aa)
- SdhB/FrdB, Succinate dehydrogenase, Fe-S protein subunit (COG0479; EC 1.3.5.1): PT7_RS02035 (WP_013741512.1, 238 aa), PT7_RS12135 (WP_255346567.1, 251 aa)
- TtdA, Fumarate hydratase class I, N-terminal domain (COG1951; EC 4.2.1.2): PT7_RS00255 (WP_013741142.1, 508 aa), PT7_RS00500 (WP_013741193.1, 503 aa)
- FumA, Fumarate hydratase class I, C-terminal domain (COG1838; EC 4.2.1.2): PT7_RS00255 (WP_013741142.1, 508 aa), PT7_RS00500 (WP_013741193.1, 503 aa)
- FumC, Fumarase hydratase, class II (COG0114; EC 4.2.1.2): PT7_RS05680 (WP_013742241.1, 465 aa)
- Mdh, Malate dehydrogenase (COG0039; EC 1.1.1.37): PT7_RS02010 (WP_013741507.1, 329 aa)
- AllD, Malate dehydrogenase (COG2055; EC 1.1.1.37): PT7_RS06175 (WP_013742342.1, 350 aa), PT7_RS07715 (WP_013742659.1, 351 aa)
Not found in this genome: IcdM (COG2838)
